MapMan bin: Multi-process regulation > calcium-dependent signalling > CBL-CIPK calcium sensor and kinase complex > calcium sensor (CBL)
Species: Solanum lycopersicum
Database: MapMan bin assignment (PLAZA 5.0)
Identifier: 27.7.6.1
Parent bin: Multi-process regulation > calcium-dependent signalling > CBL-CIPK calcium sensor and kinase complex

Genes assigned to this bin (13):
cbl CBL1 CBL10 CBL2 LOC101244779 LOC101249611 LOC101253842 LOC101258661 LOC101260068 LOC112942008 Solyc08g016800.1 Solyc08g054570.3 Solyc12g055920.3
